L-lysine biosynthesis via AAA pathway in Neolewinella xylanilytica

Class: Amino-acid biosynthesis. Proteins placed by automatic annotation (unreviewed entries).

Sub-pathway: L-lysine from L-alpha-aminoadipate (fungal route)
Step 3 of 3: saccharopine dehydrogenase (NAD(+), L-lysine-forming) (EC 1.5.1.7). Genes: CLV84_3646 (A0A2S6I6E3)
  L-saccharopine + NAD(+) + H2O = L-lysine + 2-oxoglutarate + NADH + H(+) [RHEA:12440]
